Organism: Allochromatium vinosum DSM 180. Proteins placed by automatic annotation (unreviewed entries).

Member: phenylacetate--CoA ligase (EC 6.2.1.30). Genes: Alvin_2625 (D3RPE4), Alvin_2627 (D3RPE6)
  2-phenylacetate + ATP + CoA = phenylacetyl-CoA + AMP + diphosphate [RHEA:20956]

Pathway: phenylacetate degradation (aromatic compound metabolism) in Allochromatium vinosum DSM 180.
